Cell wall organisation > pectin > rhamnogalacturonan I > biosynthesis
Triticum aestivum, MapMan bin assignment (PLAZA 5.0)

Identifier: 21.3.2.1
Parent bin: Cell wall organisation > pectin > rhamnogalacturonan I
Child terms with annotated genes: Cell wall organisation > pectin > rhamnogalacturonan I > biosynthesis > rhamnosyltransferase (18); Cell wall organisation > pectin > rhamnogalacturonan I > biosynthesis > 1,5-alpha-arabinosyltransferase (3); Cell wall organisation > pectin > rhamnogalacturonan I > biosynthesis > beta-1,4-galactosyltransferase (9)

Cell wall organisation > pectin > rhamnogalacturonan I > biosynthesis > rhamnosyltransferase (18):
- LOC123060281 (rhamnogalacturonan I rhamnosyltransferase 1)
- LOC123068794 (rhamnogalacturonan I rhamnosyltransferase 1)
- LOC123077298 (rhamnogalacturonan I rhamnosyltransferase 1)
- LOC123084780 (rhamnogalacturonan I rhamnosyltransferase 1)
- LOC123085754 (rhamnogalacturonan I rhamnosyltransferase 4)
- LOC123092250 (rhamnogalacturonan I rhamnosyltransferase 4)
- LOC123093304 (rhamnogalacturonan I rhamnosyltransferase 1)
- LOC123097587 (rhamnogalacturonan I rhamnosyltransferase 4)
- LOC123098572 (rhamnogalacturonan I rhamnosyltransferase 1)
- LOC123104069 (rhamnogalacturonan I rhamnosyltransferase 1)
- LOC123112293 (rhamnogalacturonan I rhamnosyltransferase 1)
- LOC123121816 (rhamnogalacturonan I rhamnosyltransferase 1)
- LOC123128255 (rhamnogalacturonan I rhamnosyltransferase 1)
- LOC123138091 (rhamnogalacturonan I rhamnosyltransferase 1)
- LOC123145357 (rhamnogalacturonan I rhamnosyltransferase 1)
- LOC123150166 (rhamnogalacturonan I rhamnosyltransferase 1)
- LOC123157646 (rhamnogalacturonan I rhamnosyltransferase 1)
- LOC123165836 (rhamnogalacturonan I rhamnosyltransferase 1)

Cell wall organisation > pectin > rhamnogalacturonan I > biosynthesis > 1,5-alpha-arabinosyltransferase (3):
LOC123052419, LOC123044519, LOC123188225

Cell wall organisation > pectin > rhamnogalacturonan I > biosynthesis > beta-1,4-galactosyltransferase (9):
- LOC123128170 (galactan beta-1,4-galactosyltransferase GALS1)
- LOC123137977 (galactan beta-1,4-galactosyltransferase GALS1)
- LOC123145266 (galactan beta-1,4-galactosyltransferase GALS1)
- LOC123148383 (galactan beta-1,4-galactosyltransferase GALS1)
- LOC123150554 (galactan beta-1,4-galactosyltransferase GALS1)
- LOC123158144 (galactan beta-1,4-galactosyltransferase GALS1)
- LOC123160528 (galactan beta-1,4-galactosyltransferase GALS1)
- LOC123165863 (galactan beta-1,4-galactosyltransferase GALS1)
- LOC123167636 (galactan beta-1,4-galactosyltransferase GALS1)
